Tricarboxylic acid cycle in Candidatus Arsenophonus lipoptenae

Class: Carbohydrate metabolism. Proteins placed by automatic annotation (unreviewed entries).

Sub-pathway: succinate from succinyl-CoA (ligase route)
Step 1 of 1: succinate--CoA ligase (ADP-forming) (EC 6.2.1.5); succinate--CoA ligase (GDP-forming) (EC 6.2.1.4). Genes: sucC (AUT07_00317, A0A0X9VE69), sucD (AUT07_00318, A0A0X9VIU5)
  succinate + ATP + CoA = succinyl-CoA + ADP + phosphate [RHEA:17661]
  GTP + succinate + CoA = succinyl-CoA + GDP + phosphate [RHEA:22120]
